LPS core biosynthesis in Desulfovibrio psychrotolerans

Class: Bacterial outer membrane biogenesis. Proteins placed by automatic annotation (unreviewed entries).

Member: lipid IVA 3-deoxy-D-manno-octulosonic acid transferase (EC 2.4.99.12). Genes: DSM19430T_10920 (A0A7J0BRX3)
  lipid IVA (E. coli) + CMP-3-deoxy-beta-D-manno-octulosonate = alpha-Kdo-(2->6)-lipid IVA (E. coli) + CMP + H(+) [RHEA:28066]
